Organism: Halomonas heilongjiangensis. Proteins placed by automatic annotation (unreviewed entries).

Sub-pathway: L-leucine from 3-methyl-2-oxobutanoate
Step 1 of 4: 2-isopropylmalate synthase (EC 2.3.3.13). Genes: leuA (C1H66_11465, A0A2N7TM78)
  3-methyl-2-oxobutanoate + acetyl-CoA + H2O = (2S)-2-isopropylmalate + CoA + H(+) [RHEA:21524]
Step 2 of 4: 3-isopropylmalate dehydratase (EC 4.2.1.33). Genes: leuD (C1H66_00985, A0A2N7TUI7), leuC (C1H66_00990, A0A2N7TUL8)
  (2R,3S)-3-isopropylmalate = (2S)-2-isopropylmalate [RHEA:32287]
Step 3 of 4: 3-isopropylmalate dehydrogenase (EC 1.1.1.85). Genes: leuB (C1H66_00980, A0A2N7TUJ9)
  (2R,3S)-3-isopropylmalate + NAD(+) = 4-methyl-2-oxopentanoate + CO2 + NADH [RHEA:32271]
Step 4 of 4: branched-chain-amino-acid transaminase (EC 2.6.1.42). Genes: ilvE (C1H66_19545, A0A2N7TH69)
  L-isoleucine + 2-oxoglutarate = (S)-3-methyl-2-oxopentanoate + L-glutamate [RHEA:24801]
  L-leucine + 2-oxoglutarate = 4-methyl-2-oxopentanoate + L-glutamate [RHEA:18321]
  L-valine + 2-oxoglutarate = 3-methyl-2-oxobutanoate + L-glutamate [RHEA:24813]
Step 4 of 4: branched-chain-amino-acid transaminase (EC 2.6.1.42). Genes: ilvE (C1H66_18500, A0A2N7THL2)
  L-isoleucine + 2-oxoglutarate = (S)-3-methyl-2-oxopentanoate + L-glutamate [RHEA:24801]
  L-valine + 2-oxoglutarate = 3-methyl-2-oxobutanoate + L-glutamate [RHEA:24813]
  L-leucine + 2-oxoglutarate = 4-methyl-2-oxopentanoate + L-glutamate [RHEA:18321]

Pathway: L-leucine biosynthesis (amino-acid biosynthesis) in Halomonas heilongjiangensis.
